Streptomyces rimosus ATCC 10970

Carbohydrate-active enzymes of this genome, by CAZy family (locus or protein name [GenBank protein]).
Taxonomy ID: 1927
Lineage: cellular organisms; Bacteria; Bacillati; Actinomycetota; Actinomycetes; Kitasatosporales; Streptomycetaceae; Streptomyces
Glycoside Hydrolases (GH) in 111 proteins; GlycosylTransferases (GT) in 69 proteins; Polysaccharide Lyases (PL) in 3 proteins; Carbohydrate Esterases (CE) in 5 proteins; Auxiliary Activitys (AA) in 6 proteins; Carbohydrate-Binding Modules (CBM) in 29 proteins

GH1 (2): CP984_26085 [QEV81096.1]; CP984_27480 [QEV78225.1]
GH2 (3): CP984_04410 [QEV74372.1]; CP984_04615 [QEV74405.1]; CP984_01275 [QEV73897.1]
GH3 (4): CP984_05100 [QEV74492.1]; CP984_28065 [QEV78316.1]; CP984_26305 [QEV78027.1]; CP984_13220 [QEV75850.1]
GH4 (3): CP984_27380 [QEV78210.1]; CP984_33545 [QEV79226.1]; CP984_26660 [QEV81111.1]
GH5 (2): CP984_24010 [QEV77647.1]; CP984_26115 [QEV77995.1]
GH6 (3): CP984_25885 [QEV77960.1]; CP984_26110 [QEV77994.1]; CP984_38385 [QEV81396.1]
GH10+CBM13+GH62 (1): CP984_07525 [QEV74900.1]
GH12 (1): CP984_04225 [QEV74346.1]
GH13 (10): CP984_00670 [QEV73802.1]; CP984_12045 (TreS) [QEV75656.1]; CP984_29740 [QEV78597.1]; CP984_39075 [QEV80141.1]; CP984_04450 [QEV74378.1]; CP984_12040 [QEV75655.1]; CP984_29680 [QEV78588.1]; CP984_08455 (TreY) [QEV75051.1]; CP984_39515 [QEV81419.1]; CP984_29660 [QEV78585.1]
GH15 (3): CP984_31800 [QEV78935.1]; CP984_02255 [QEV74050.1]; CP984_32175 [QEV79001.1]
GH16 (1): CP984_32165 [QEV78999.1]
GH18 (9): CP984_03590 [QEV74245.1]; CP984_04880 [QEV74450.1]; CP984_38355 [QEV80037.1]; CP984_12740 [QEV75774.1]; CP984_02270 [QEV74053.1]; CP984_40480 [QEV80371.1]; CP984_14325 [QEV80815.1]; CP984_26080 [QEV77989.1]; CP984_01205 (fragment) [QEV73885.1]
GH18+CBM5 (1): CP984_01810 [QEV73978.1]
GH20 (3): CP984_14975 [QEV76152.1]; CP984_26165 [QEV81097.1]; CP984_25430 [QEV77887.1]
GH23 (1): CP984_16780 [QEV76453.1]
GH25 (4): CP984_18120 [QEV76674.1]; CP984_11890 [QEV75632.1]; CP984_12805 [QEV75783.1]; CP984_31720 [QEV81243.1]
GH27 (1): CP984_35235 [QEV81334.1]
GH27+CBM51 (1): CP984_34705 [QEV81315.1]
GH29 (1): CP984_26780 [QEV78108.1]
GH31 (1): CP984_35645 [QEV81341.1]
GH33 (2): CP984_29495 [QEV78556.1]; CP984_06685 [QEV74751.1]
GH35 (1): CP984_30930 [QEV78790.1]
GH38 (1): CP984_24020 [QEV77649.1]
GH39 (1): CP984_32570 [QEV81267.1]
GH42 (1): CP984_24310 [QEV77702.1]
GH46 (1): CP984_07750 [QEV74934.1]
GH51 (1): CP984_35160 [QEV79492.1]
GH55 (1): CP984_39195 [QEV80162.1]
GH64 (1): CP984_32170 [QEV79000.1]
GH65 (1): CP984_21475 [QEV77227.1]
GH65+CBM32 (1): CP984_26275 [QEV78022.1]
GH75 (1): CP984_17130 [QEV76508.1]
GH77 (1): CP984_26775 (MalQ) [QEV78107.1]
GH84 (1): CP984_07670 [QEV74923.1]
GH84+CBM32 (1): CP984_26765 [QEV78105.1]
GH92 (1): CP984_08755 [QEV75100.1]
GH101 (1): CP984_30925 [QEV81220.1]
GH109 (1): CP984_04455 [QEV74379.1]
GH114 (1): CP984_29985 [QEV78634.1]
GH135 (1): CP984_29980 [QEV78633.1]
GH154 (1): CP984_22560 [QEV81010.1]
GH171 (1): CP984_32785 [QEV81277.1]
GH176 (1): CP984_10025 [QEV75315.1]
GH178 (1): CP984_28660 [QEV78411.1]
GH184 (2): CP984_03215 [QEV74195.1]; CP984_13755 [QEV75943.1]
GHnc (12): CP984_00120 [QEV73711.1]; CP984_05135 [QEV74499.1]; CP984_31035 [QEV78805.1]; CP984_34955 [QEV79463.1]; CP984_31940 [QEV78960.1]; CP984_14205 [QEV76025.1]; CP984_13545 [QEV75907.1]; CP984_32285 [QEV79019.1]; CP984_39070 [QEV80140.1]; CP984_23575 [QEV77577.1]; CP984_06360 [QEV74700.1]; CP984_28570 [QEV78397.1]
GHnc+CBM50 (4): CP984_24495 [QEV77733.1]; CP984_05280 [QEV74524.1]; CP984_24490 [QEV77732.1]; CP984_32280 [QEV79018.1]
GT1 (7): CP984_10760 [QEV75439.1]; CP984_01870 [QEV73987.1]; CP984_08395 [QEV80672.1]; CP984_09415 [QEV75214.1]; CP984_24025 [QEV77650.1]; CP984_17895 [QEV76637.1]; CP984_01735 [QEV73967.1]
GT2 (21): CP984_00510 [QEV73776.1]; CP984_25200 [QEV77850.1]; CP984_24875 [QEV77799.1]; CP984_18615 [QEV76759.1]; CP984_08345 [QEV75034.1]; CP984_25180 [QEV77846.1]; CP984_14870 [QEV76133.1]; CP984_38395 [QEV80041.1]; CP984_25895 [QEV77962.1]; CP984_34870 [QEV79449.1]; CP984_25190 [QEV77848.1]; CP984_25215 [QEV77852.1]; CP984_35070 [QEV81330.1]; CP984_08385 [QEV75041.1]; CP984_01160 [QEV73877.1]; CP984_18245 [QEV76696.1]; CP984_08380 [QEV75040.1]; CP984_32590 [QEV79065.1]; CP984_25210 [QEV77851.1]; CP984_03700 [QEV80557.1]; CP984_03275 [QEV74202.1]
GT4 (14): CP984_36410 [QEV79701.1]; CP984_34040 [QEV79303.1]; CP984_27975 [QEV78302.1]; CP984_25195 [QEV77849.1]; CP984_29970 [QEV81190.1]; CP984_16360 (MshA) [QEV76379.1]; CP984_30210 [QEV78668.1]; CP984_08365 [QEV75037.1]; CP984_13560 [QEV75909.1]; CP984_27895 [QEV78290.1]; CP984_35450 [QEV79542.1]; CP984_32145 [QEV78995.1]; CP984_35445 [QEV79541.1]; CP984_38435 [QEV80049.1]
GT9 (2): CP984_08325 [QEV75032.1]; CP984_08355 [QEV75035.1]
GT20 (1): CP984_16125 [QEV76339.1]
GT28 (2): CP984_12250 [QEV75688.1]; CP984_30480 (MurG) [QEV78713.1]
GT35 (1): CP984_12030 [QEV75653.1]
GT39 (1): CP984_24230 [QEV77686.1]
GT51 (6): CP984_14130 [QEV76010.1]; CP984_19550 [QEV76912.1]; CP984_17820 [QEV76626.1]; CP984_13290 [QEV75864.1]; CP984_39530 [QEV81420.1]; CP984_25720 [QEV77936.1]
GT81 (1): CP984_16120 [QEV76338.1]
GT87 (2): CP984_16025 [QEV80863.1]; CP984_27175 [QEV81117.1]
GT119 (5): CP984_30475 (FtsW) [QEV78712.1]; CP984_27035 (RodA) [QEV78153.1]; CP984_19800 [QEV76955.1]; CP984_12700 [QEV75766.1]; CP984_22505 [QEV81008.1]
GTnc (6): CP984_08360 [QEV75036.1]; CP984_24950 [QEV77811.1]; CP984_32585 [QEV79064.1]; CP984_32395 [QEV79038.1]; CP984_14690 [QEV80824.1]; CP984_05745 [QEV74598.1]
PL8 (1): CP984_11465 [QEV75558.1]
PL9 (1): CP984_36250 [QEV79673.1]
PL31 (1): CP984_31065 [QEV78811.1]
CE4 (1): CP984_06230 [QEV74675.1]
CE7 (1): CP984_04645 [QEV74410.1]
CE9 (1): CP984_16150 (NagA) [QEV76343.1]
CE14 (2): CP984_14455 (McA) [QEV76063.1]; CP984_13825 (MshB) [QEV75954.1]
AA10 (6): CP984_25930 [QEV77966.1]; CP984_26485 [QEV78060.1]; CP984_25935 [QEV77967.1]; CP984_32500 [QEV79055.1]; CP984_40290 [QEV80345.1]; CP984_06340 [QEV74696.1]
CBM2+GH18 (2): CP984_12465 [QEV75727.1]; CP984_40150 [QEV80319.1]
CBM12 (2): CP984_07095 [QEV74817.1]; CP984_37075 [QEV79812.1]
CBM12+GH19 (1): CP984_37600 [QEV81387.1]
CBM13 (3): CP984_35375 [QEV79528.1]; CP984_39615 [QEV80231.1]; CP984_20620 [QEV80961.1]
CBM13+GH74 (1): CP984_07520 [QEV74899.1]
CBM16+GH18 (1): CP984_11650 [QEV80748.1]
CBM32+GH87 (1): CP984_00675 [QEV73803.1]
CBM35 (1): CP984_16160 [QEV76345.1]
CBM42 (1): CP984_07530 [QEV74901.1]
CBM48+GH13 (6): CP984_08450 (GlgX) [QEV75050.1]; CP984_08495 (TreZ) [QEV80677.1]; CP984_05045 (GlgX) [QEV74483.1]; CP984_12055 (GlgB) [QEV80761.1]; CP984_11945 (GlgX) [QEV80757.1]; CP984_29745 (PulA) [QEV81181.1]
CBM50 (1): CP984_30670 [QEV81212.1]